Organism: Setaria viridis
Source: MapMan bin assignment (PLAZA 5.0)

Genes assigned to this bin (2):
- LOC117849768 (uncharacterized LOC117849768)
- LOC117855356 (uncharacterized LOC117855356)

MapMan bin: DNA damage response > homologous recombination repair (HR) > repair factor (MDC1)
Identifier: 14.3.5
Parent bin: DNA damage response > homologous recombination repair (HR)
